1,6-anhydro-N-acetylmuramate degradation in Craterilacuibacter sinensis

Class: Amino-sugar metabolism. Proteins placed by automatic annotation (unreviewed entries).

Member: anhydro-N-acetylmuramic acid kinase (EC 2.7.1.170). Genes: anmK (GQF02_10565, A0A845BTC5)
  1,6-anhydro-N-acetyl-beta-muramate + ATP + H2O = N-acetyl-D-muramate 6-phosphate + ADP + H(+) [RHEA:24952]
